Organism: Arabidopsis thaliana
Source: PlantRegMap
Method: promoter motif matches that lie in conserved elements or pass the FunTFBS conservation filter

Targets with a functional binding site (FunTFBS) (4):
AT4G35690, AT2G17680, F3H, CYP79F1

Targets with a motif in a conserved element (52):
4CL3, AAE18, ACLB-2, AT1G12411, AT1G22410, AT1G68940, AT1G75260, AT2G07675, AT2G07708, AT2G07745, AT2G15760, AT2G29995, AT2G40435, AT3G62580, AT4G03140, AT4G08210, AT4G10940, AT4G30370, AT5G01960, AT5G07260, AT5G12300, AT5G22020, AT5G50990, ATMG00490, ATMG01140,
C4H, CB5-B, CB5-C, CDF1, CHIL, CINV2, GSR2, GXM2, HCT, MAPR3, MIR828, MIR858a, MTHFR1, MYB1, NDP1, PAL1, PDIL5-1, PIP1;5, psbF, psbJ, psbL, RHM1, TDP1, TOPP6, TT5,
WOX10, WOX8

Regulon: MYB12 targets
Transcription factor gene: AT2G47460
Family: MYB
Product: myb domain protein 12
